# Ether lipid metabolism - Streptomyces camelliae
KEGG pathway scaj00565
Organism: Streptomyces camelliae (Prokaryotes > Bacteria > Actinomycetota > Streptomyces)
Genes are placed on KEGG's reference pathway by orthology. The organism may not use every step.
Class: Metabolism > Lipid metabolism

Reactions
- O-1-Alk-1-enyl-2-acyl-sn-glycero-3-phosphoethanolamine => 1-Alkenyl-2-acylglycerol. O-1-Alk-1-enyl-2-acyl-sn-glycero-3-phosphoethanolamine + H2O <=> 1-Alkenyl-2-acylglycerol + Ethanolamine phosphate (R07381, EC 3.1.4.3). Catalysed by phospholipase C: O1G22_04220, O1G22_06780, O1G22_07255, O1G22_37620.
- Acylglycerone phosphate => O-Alkylglycerone phosphate. Acylglycerone phosphate + Long-chain alcohol <=> O-Alkylglycerone phosphate + Long-chain acid anion (R04311, EC 2.5.1.26). Catalysed by alkyldihydroxyacetonephosphate synthase: O1G22_03880.
